EMBL GEMs Microbacterium profundi Shh49: Cell Envelope Biosynthesis
Organism: Microbacterium profundi Shh49
95 reactions and 38 genes.
The model file names no subsystems; reactions are grouped by the subsystem or pathway that their identifiers have in BiGG, VMH, KEGG or MetaCyc, so a group may be only a fragment of its pathway.

1. 3-oxoacyl-[acyl-carrier-protein] reductase (n-C4:0) (3OAR40), EC 1.1.1.100
   Acetoacetyl-ACP + H+ + NADPH ⇌ (3R)-3-Hydroxyacyl-[acyl-carrier protein] + NADP+  (cytosol)
   Genes: WP_033104599.1 or WP_033105376.1 or WP_033106298.1 or WP_033106522.1 or WP_033107163.1

2. 3-hydroxyacyl-[acyl-carrier-protein] dehydratase (n-C4:0) (3HAD40), EC 4.2.1.58
   (3R)-3-Hydroxyacyl-[acyl-carrier protein] → But-2-enoyl-[acyl-carrier protein] + H2O  (cytosol)

3. Enoyl-[acyl-carrier-protein] reductase (NADH) (n-C4:0) (EAR40x), EC 2.3.1.-
   But-2-enoyl-[acyl-carrier protein] + H+ + NADH → Butyryl-ACP (n-C4:0ACP) + NAD+  (cytosol)

4. 3-oxoacyl-[acyl-carrier-protein] synthase (n-C6:0) (3OAS60), EC 2.3.1.86
   Butyryl-ACP (n-C4:0ACP) + H+ + Malonyl-[acyl-carrier protein] → 3-Oxohexanoyl-[acyl-carrier protein] + Acyl carrier protein + CO2  (cytosol)
   Genes: WP_033107170.1

5. 3-oxoacyl-[acyl-carrier-protein] reductase (n-C6:0) (3OAR60), EC 2.3.1.86
   3-Oxohexanoyl-[acyl-carrier protein] + H+ + NADPH ⇌ (R)-3-Hydroxyhexanoyl-[acyl-carrier protein] + NADP+  (cytosol)
   Genes: WP_033104599.1 or WP_033105376.1 or WP_033106298.1 or WP_033106522.1 or WP_033107163.1

6. 3-hydroxyacyl-[acyl-carrier-protein] dehydratase (n-C6:0) (3HAD60), EC 4.2.1.59
   (R)-3-Hydroxyhexanoyl-[acyl-carrier protein] → H2O + Trans-Hex-2-enoyl-[acyl-carrier protein]  (cytosol)

7. Enoyl-[acyl-carrier-protein] reductase (NADH) (n-C6:0) (EAR60x), EC 2.3.1.-
   H+ + NADH + Trans-Hex-2-enoyl-[acyl-carrier protein] → Hexanoyl-ACP (n-C6:0ACP) + NAD+  (cytosol)

8. 3-oxoacyl-[acyl-carrier-protein] synthase (n-C8:0) (3OAS80), EC 2.3.1.86
   H+ + Hexanoyl-ACP (n-C6:0ACP) + Malonyl-[acyl-carrier protein] → 3-Oxooctanoyl-[acyl-carrier protein] + Acyl carrier protein + CO2  (cytosol)
   Genes: WP_033107170.1

9. 3-oxoacyl-[acyl-carrier-protein] reductase (n-C8:0) (3OAR80), EC 2.3.1.86
   3-Oxooctanoyl-[acyl-carrier protein] + H+ + NADPH ⇌ (R)-3-Hydroxyoctanoyl-[acyl-carrier protein] + NADP+  (cytosol)
   Genes: WP_033104599.1 or WP_033105376.1 or WP_033106298.1 or WP_033106522.1 or WP_033107163.1

10. Acyl-[acyl-carrier-protein] synthetase (n-C14:0) (AACPS1), EC 6.2.1.20
   Acyl carrier protein + ATP + Tetradecanoate (n-C14:0) → AMP + Myristoyl-ACP (n-C14:0ACP) + Diphosphate  (cytosol)

11. 3-oxoacyl-[acyl-carrier-protein] synthase (n-C16:0) (3OAS160), EC 2.3.1.86
   H+ + Malonyl-[acyl-carrier protein] + Myristoyl-ACP (n-C14:0ACP) → 3-Oxohexadecanoyl-[acyl-carrier protein] + Acyl carrier protein + CO2  (cytosol)
   Genes: WP_033107170.1

12. 3-oxoacyl-[acyl-carrier-protein] reductase (n-C16:0) (3OAR160), EC 2.3.1.86
   3-Oxohexadecanoyl-[acyl-carrier protein] + H+ + NADPH ⇌ R-3-hydroxypalmitoyl-[acyl-carrier protein] + NADP+  (cytosol)
   Genes: WP_033104599.1 or WP_033105376.1 or WP_033106298.1 or WP_033106522.1 or WP_033107163.1

13. 3-hydroxyacyl-[acyl-carrier-protein] dehydratase (n-C16:0) (3HAD160), EC 4.2.1.59
   R-3-hydroxypalmitoyl-[acyl-carrier protein] → H2O + Trans-Hexadec-2-enoyl-[acyl-carrier protein]  (cytosol)

14. Enoyl-[acyl-carrier-protein] reductase (NADH) (n-C16:0) (EAR160x), EC 1.3.1.9
   H+ + NADH + Trans-Hexadec-2-enoyl-[acyl-carrier protein] → NAD+ + Palmitoyl-ACP (n-C16:0ACP)  (cytosol)

15. 3-oxoacyl-[acyl-carrier-protein] synthase (n-C18:0) (3OAS180), EC 2.3.1.41
   H+ + Malonyl-[acyl-carrier protein] + Palmitoyl-ACP (n-C16:0ACP) → 3-Oxooctadecanoyl-[acyl-carrier protein] + Acyl carrier protein + CO2  (cytosol)
   Genes: WP_033107170.1

16. 3-oxoacyl-[acyl-carrier-protein] reductase (n-C18:0) (3OAR180), EC 1.1.1.100
   3-Oxooctadecanoyl-[acyl-carrier protein] + H+ + NADPH ⇌ (R)-3-Hydroxyoctadecanoyl-[acyl-carrier protein] + NADP+  (cytosol)
   Genes: WP_033104599.1 or WP_033105376.1 or WP_033106298.1 or WP_033106522.1 or WP_033107163.1

17. 3-hydroxyacyl-[acyl-carrier-protein] dehydratase (n-C18:0) (3HAD180), EC 4.2.1.61
   (R)-3-Hydroxyoctadecanoyl-[acyl-carrier protein] → H2O + Trans-octadec-2-enoyl-[acyl-carrier protein]  (cytosol)

18. Enoyl-[acyl-carrier-protein] reductase (NADH) (n-C18:0) (EAR180x), EC 1.3.1.9
   H+ + NADH + Trans-octadec-2-enoyl-[acyl-carrier protein] → NAD+ + Octadecanoyl-ACP (n-C18:0ACP)  (cytosol)

19. Acyl-[acyl-carrier-protein] synthetase  (n-C14:1) (AACPS2), EC 6.2.1.20
   Acyl carrier protein + ATP + Tetradecenoate (n-C14:1) → AMP + Diphosphate + Cis-tetradec-7-enoyl-[acyl-carrier protein] (n-C14:1)  (cytosol)

20. 3-oxoacyl-[acyl-carrier-protein] synthase (n-C16:1) (3OAS161), EC 2.3.1.41
   H+ + Malonyl-[acyl-carrier protein] + Cis-tetradec-7-enoyl-[acyl-carrier protein] (n-C14:1) → 3-oxo-cis-palm-9-eoyl-[acyl-carrier protein] + Acyl carrier protein + CO2  (cytosol)
   Genes: WP_033107170.1

21. 3-oxoacyl-[acyl-carrier-protein] reductase (n-C16:1) (3OAR161), EC 1.1.1.100
   3-oxo-cis-palm-9-eoyl-[acyl-carrier protein] + H+ + NADPH → (R)-3-hydroxy-cis-palm-9-eoyl-[acyl-carrier protein] + NADP+  (cytosol)
   Genes: WP_033104599.1 or WP_033105376.1 or WP_033106298.1 or WP_033106522.1 or WP_033107163.1

22. 3-hydroxyacyl-[acyl-carrier-protein] dehydratase (n-C16:1) (3HAD161), EC 4.2.1.61
   (R)-3-hydroxy-cis-palm-9-eoyl-[acyl-carrier protein] → H2O + Trans-3-cis-9-palmitoleoyl-[acyl-carrier protein]  (cytosol)

23. Enoyl-[acyl-carrier-protein] reductase (NADPH) (n-C16:1) (EAR161y), EC 1.3.1.10
   H+ + NADPH + Trans-3-cis-9-palmitoleoyl-[acyl-carrier protein] → Cis-hexadec-9-enoyl-[acyl-carrier protein] (n-C16:1) + NADP+  (cytosol)

24. 3-oxoacyl-[acyl-carrier-protein] synthase (n-C18:1) (3OAS181), EC 2.3.1.179
   H+ + Cis-hexadec-9-enoyl-[acyl-carrier protein] (n-C16:1) + Malonyl-[acyl-carrier protein] → 3-oxo-cis-vacc-11-enoyl-[acyl-carrier protein] + Acyl carrier protein + CO2  (cytosol)
   Genes: WP_033107170.1

25. 3-oxoacyl-[acyl-carrier-protein] reductase (n-C18:1) (3OAR181), EC 1.1.1.100
   3-oxo-cis-vacc-11-enoyl-[acyl-carrier protein] + H+ + NADPH → (R)-3-hydroxy-cis-vacc-11-enoyl-[acyl-carrier protein] + NADP+  (cytosol)
   Genes: WP_033104599.1 or WP_033105376.1 or WP_033106298.1 or WP_033106522.1 or WP_033107163.1

26. 3-hydroxyacyl-[acyl-carrier-protein] dehydratase (n-C18:1) (3HAD181), EC 4.2.1.61
   (R)-3-hydroxy-cis-vacc-11-enoyl-[acyl-carrier protein] → H2O + Trans-3-cis-11-vacceoyl-[acyl-carrier protein]  (cytosol)

27. Enoyl-[acyl-carrier-protein] reductase (NADH) (n-C18:1) (EAR181x), EC 1.3.1.9
   H+ + NADH + Trans-3-cis-11-vacceoyl-[acyl-carrier protein] → NAD+ + Cis-octadec-11-enoyl-[acyl-carrier protein] (n-C18:1)  (cytosol)

28. Acyl-[acyl-carrier-protein] synthetase  (n-C16:0) (AACPS3), EC 6.2.1.20
   Acyl carrier protein + ATP + Hexadecanoate (n-C16:0) → AMP + Palmitoyl-ACP (n-C16:0ACP) + Diphosphate  (cytosol)

29. Acyl-[acyl-carrier-protein] synthetase  (n-C16:1) (AACPS4)
   Acyl carrier protein + ATP + Hexadecenoate (n-C16:1) → AMP + Cis-hexadec-9-enoyl-[acyl-carrier protein] (n-C16:1) + Diphosphate  (cytosol)

30. Acyl-[acyl-carrier-protein] synthetase  (n-C18:0) (AACPS6), EC 6.2.1.20
   Acyl carrier protein + ATP + Octadecanoate (n-C18:0) → AMP + Octadecanoyl-ACP (n-C18:0ACP) + Diphosphate  (cytosol)

31. Acyl-[acyl-carrier-protein] synthetase  (n-C12:0) (AACPS7), EC 6.2.1.
   Acyl carrier protein + ATP + Dodecanoate (n-C12:0) → AMP + Dodecanoyl-ACP (n-C12:0ACP) + Diphosphate  (cytosol)

32. 3-oxoacyl-[acyl-carrier-protein] synthase (n-C14:0) (3OAS140), EC 2.3.1.86
   Dodecanoyl-ACP (n-C12:0ACP) + H+ + Malonyl-[acyl-carrier protein] → 3-Oxotetradecanoyl-[acyl-carrier protein] + Acyl carrier protein + CO2  (cytosol)
   Genes: WP_033107170.1

33. 3-oxoacyl-[acyl-carrier-protein] reductase (n-C14:0) (3OAR140), EC 2.3.1.86
   3-Oxotetradecanoyl-[acyl-carrier protein] + H+ + NADPH ⇌ (R)-3-Hydroxytetradecanoyl-[acyl-carrier protein] + NADP+  (cytosol)
   Genes: WP_033104599.1 or WP_033105376.1 or WP_033106298.1 or WP_033106522.1 or WP_033107163.1

34. Acyl-[acyl-carrier-protein] synthetase  (n-C10:0) (AACPS8), EC 6.2.1.20
   Acyl carrier protein + ATP + Decanoate (n-C10:0) → AMP + Decanoyl-ACP (n-C10:0ACP) + Diphosphate  (cytosol)

35. 3-oxoacyl-[acyl-carrier-protein] synthase (n-C12:0) (3OAS120), EC 2.3.1.86
   Decanoyl-ACP (n-C10:0ACP) + H+ + Malonyl-[acyl-carrier protein] → 3-Oxododecanoyl-[acyl-carrier protein] + Acyl carrier protein + CO2  (cytosol)
   Genes: WP_033107170.1

36. 3-oxoacyl-[acyl-carrier-protein] reductase (n-C12:0) (3OAR120), EC 2.3.1.86
   3-Oxododecanoyl-[acyl-carrier protein] + H+ + NADPH ⇌ (R)-3-Hydroxydodecanoyl-[acyl-carrier protein] + NADP+  (cytosol)
   Genes: WP_033104599.1 or WP_033105376.1 or WP_033106298.1 or WP_033106522.1 or WP_033107163.1

37. Acyl-[acyl-carrier-protein] synthetase  (n-C8:0) (AACPS9), EC 6.2.1.
   Acyl carrier protein + ATP + Octanoate (n-C8:0) → AMP + Octanoyl-ACP (n-C8:0ACP) + Diphosphate  (cytosol)

38. 3-oxoacyl-[acyl-carrier-protein] synthase (n-C10:0) (3OAS100), EC 2.3.1.86
   H+ + Malonyl-[acyl-carrier protein] + Octanoyl-ACP (n-C8:0ACP) → 3-Oxodecanoyl-[acyl-carrier protein] + Acyl carrier protein + CO2  (cytosol)
   Genes: WP_033107170.1

39. 3-oxoacyl-[acyl-carrier-protein] reductase (n-C10:0) (3OAR100), EC 2.3.1.86
   3-Oxodecanoyl-[acyl-carrier protein] + H+ + NADPH ⇌ (R)-3-Hydroxydecanoyl-[acyl-carrier protein] + NADP+  (cytosol)
   Genes: WP_033104599.1 or WP_033105376.1 or WP_033106298.1 or WP_033106522.1 or WP_033107163.1

40. Enoyl-[acyl-carrier-protein] reductase (NADPH) (n-C4:0) (EAR40y), EC 2.3.1.86
   But-2-enoyl-[acyl-carrier protein] + H+ + NADPH → Butyryl-ACP (n-C4:0ACP) + NADP+  (cytosol)

41. D-alanine-D-alanine ligase (reversible) (ALAALAr), EC 6.3.2.4
   2 D-Alanine + ATP ⇌ ADP + D-Alanyl-D-alanine + H+ + Phosphate  (cytosol)
   Genes: WP_033104546.1

42. UDP-N-acetylmuramoyl-L-alanyl-D-glutamyl-meso-2,6-diaminopimeloyl-D-alanyl-D-alanine synthetase (UGMDDS), EC 6.3.2.10
   D-Alanyl-D-alanine + ATP + UDP-N-acetylmuramoyl-L-alanyl-D-gamma-glutamyl-meso-2,6-diaminopimelate → ADP + H+ + Phosphate + UDP-N-acetylmuramoyl-L-alanyl-D-glutamyl-meso-2,6-diaminopimeloyl-D-alanyl-D-alanine  (cytosol)
   Genes: WP_033107482.1

43. Phospho-N-acetylmuramoyl-pentapeptide-transferase (meso-2,6-diaminopimelate) (PAPPT3), EC 2.7.8.13
   Undecaprenyl phosphate + UDP-N-acetylmuramoyl-L-alanyl-D-glutamyl-meso-2,6-diaminopimeloyl-D-alanyl-D-alanine → Undecaprenyl-diphospho-N-acetylmuramoyl-L-alanyl-D-glutamyl-meso-2,6-diaminopimeloyl-D-alanyl-D-alanine + UMP  (cytosol)
   Genes: WP_033107483.1

44. UDP-N-acetylglucosamine-N-acetylmuramyl-(pentapeptide)pyrophosphoryl-undecaprenol N-acetylglucosamine transferase (UAGPT3), EC 2.4.1.227
   UDP-N-acetyl-D-glucosamine + Undecaprenyl-diphospho-N-acetylmuramoyl-L-alanyl-D-glutamyl-meso-2,6-diaminopimeloyl-D-alanyl-D-alanine → H+ + Undecaprenyl-diphospho-N-acetylmuramoyl-(N-acetylglucosamine)-L-ala-D-glu-meso-2,6-diaminopimeloyl-D-ala-D-ala + UDP  (cytosol)
   Genes: WP_033107486.1

45. Ethanolamine ammonia-lyase (ETHAAL), EC 4.3.1.7
   Ethanolamine → Acetaldehyde + Ammonium  (cytosol)

46. Fatty-acid-CoA thioesterase (decanoate) (FACOAE100), EC 3.1.2.2
   Decanoyl-CoA (n-C10:0CoA) + H2O → CoA + Decanoate (n-C10:0) + H+  (cytosol)
   Genes: WP_033107188.1

47. Fatty-acid-CoA thioesterase (octanoate) (FACOAE80)
   H2O + Octanoyl-CoA (n-C8:0CoA) → CoA + H+ + Octanoate (n-C8:0)  (cytosol)
   Genes: WP_033107188.1

48. Fatty-acid-CoA ligase (dodecanoate transport via vectoral Co-A coupling) (FACOAL120t2pp)
   ATP [cytosol] + CoA [cytosol] + Dodecanoate (n-C12:0) [periplasm] + H+ [periplasm] → AMP [cytosol] + Dodecanoyl-CoA (n-C12:0CoA) [cytosol] + H+ [cytosol] + Diphosphate [cytosol]
   Genes: WP_033105040.1 or WP_033105367.1

49. Fatty-acid-CoA thioesterase (dodecanoate) (FACOAE120), EC 3.1.2.2
   Dodecanoyl-CoA (n-C12:0CoA) + H2O → CoA + Dodecanoate (n-C12:0) + H+  (cytosol)
   Genes: WP_033107188.1

50. Fatty-acid-CoA ligase (tetradecanoate transport via vectoral Co-A coupling) (FACOAL140t2pp)
   ATP [cytosol] + CoA [cytosol] + H+ [periplasm] + Tetradecanoate (n-C14:0) [periplasm] → AMP [cytosol] + H+ [cytosol] + Diphosphate [cytosol] + Tetradecanoyl-CoA (n-C14:0CoA) [cytosol]
   Genes: WP_033105040.1 or WP_033105367.1

51. Fatty-acid-CoA thioesterase (tetradecanoate) (FACOAE140), EC 3.1.2.2
   H2O + Tetradecanoyl-CoA (n-C14:0CoA) → CoA + H+ + Tetradecanoate (n-C14:0)  (cytosol)
   Genes: WP_033107188.1

52. Fatty-acid-CoA ligase (tetradecenoate transport via vectoral Co-A coupling) (FACOAL141t2pp)
   ATP [cytosol] + CoA [cytosol] + H+ [periplasm] + Tetradecenoate (n-C14:1) [periplasm] → AMP [cytosol] + H+ [cytosol] + Diphosphate [cytosol] + Tetradecenoyl-CoA (n-C14:1CoA) [cytosol]
   Genes: WP_033105040.1 or WP_033105367.1

53. Fatty-acid-CoA thioesterase (tetradecenoate) (FACOAE141)
   H2O + Tetradecenoyl-CoA (n-C14:1CoA) → CoA + H+ + Tetradecenoate (n-C14:1)  (cytosol)
   Genes: WP_033107188.1

54. Fatty-acid-CoA ligase (hexadecanoate transport via vectoral Co-A coupling) (FACOAL160t2pp)
   ATP [cytosol] + CoA [cytosol] + H+ [periplasm] + Hexadecanoate (n-C16:0) [periplasm] → AMP [cytosol] + H+ [cytosol] + Palmitoyl-CoA (n-C16:0CoA) [cytosol] + Diphosphate [cytosol]
   Genes: WP_033105040.1 or WP_033105367.1

55. Fatty-acid-CoA thioesterase (hexadecanoate) (FACOAE160), EC 3.1.2.22
   H2O + Palmitoyl-CoA (n-C16:0CoA) → CoA + H+ + Hexadecanoate (n-C16:0)  (cytosol)
   Genes: WP_033107188.1

56. Fatty-acid-CoA ligase (hexadecenoate transport via vectoral Co-A coupling) (FACOAL161t2pp)
   ATP [cytosol] + CoA [cytosol] + H+ [periplasm] + Hexadecenoate (n-C16:1) [periplasm] → AMP [cytosol] + H+ [cytosol] + Hexadecenoyl-CoA (n-C16:1CoA) [cytosol] + Diphosphate [cytosol]
   Genes: WP_033105040.1 or WP_033105367.1

57. Fatty-acid-CoA thioesterase (hexadecenoate) (FACOAE161)
   H2O + Hexadecenoyl-CoA (n-C16:1CoA) → CoA + H+ + Hexadecenoate (n-C16:1)  (cytosol)
   Genes: WP_033107188.1

58. Fatty-acid-CoA ligase (octadecanoate transport via vectoral Co-A coupling) (FACOAL180t2pp)
   ATP [cytosol] + CoA [cytosol] + H+ [periplasm] + Octadecanoate (n-C18:0) [periplasm] → AMP [cytosol] + H+ [cytosol] + Diphosphate [cytosol] + Stearoyl-CoA (n-C18:0CoA) [cytosol]
   Genes: WP_033105040.1 or WP_033105367.1

59. Fatty-acid-CoA thioesterase (octadecanoate) (FACOAE180), EC 3.1.2.2
   H2O + Stearoyl-CoA (n-C18:0CoA) → CoA + H+ + Octadecanoate (n-C18:0)  (cytosol)
   Genes: WP_033107188.1

60. Fatty-acid-CoA ligase (octadecenoate transport via vectoral Co-A coupling) (FACOAL181t2pp)
   ATP [cytosol] + CoA [cytosol] + H+ [periplasm] + Octadecenoate (n-C18:1) [periplasm] → AMP [cytosol] + H+ [cytosol] + Octadecenoyl-CoA (n-C18:1CoA) [cytosol] + Diphosphate [cytosol]
   Genes: WP_033105040.1 or WP_033105367.1

61. Fatty-acid-CoA thioesterase (octadecenoate) (FACOAE181)
   H2O + Octadecenoyl-CoA (n-C18:1CoA) → CoA + H+ + Octadecenoate (n-C18:1)  (cytosol)
   Genes: WP_033107188.1

62. Fatty-acid-CoA ligase (hexanoate transport via vectoral Co-A coupling) (FACOAL60t2pp)
   ATP [cytosol] + CoA [cytosol] + H+ [periplasm] + Hexanoate (n-C6:0) [periplasm] → AMP [cytosol] + H+ [cytosol] + Hexanoyl-CoA (n-C6:0CoA) [cytosol] + Diphosphate [cytosol]
   Genes: WP_033105040.1 or WP_033105367.1

63. Fatty-acid-CoA thioesterase (hexanoate) (FACOAE60)
   H2O + Hexanoyl-CoA (n-C6:0CoA) → CoA + H+ + Hexanoate (n-C6:0)  (cytosol)
   Genes: WP_033107188.1

64. Glucosamine-1-phosphate N-acetyltransferase (G1PACT), EC 2.3.1.157
   Acetyl-CoA + D-Glucosamine 1-phosphate → N-Acetyl-D-glucosamine 1-phosphate + CoA + H+  (cytosol)
   Genes: WP_033106811.1 or WP_033106859.1

65. UDP-N-acetylglucosamine diphosphorylase (UAGDP), EC 2.7.7.23
   N-Acetyl-D-glucosamine 1-phosphate + H+ + UTP → Diphosphate + UDP-N-acetyl-D-glucosamine  (cytosol)
   Genes: WP_033106811.1 or WP_033106859.1

66. UDP-N-acetylglucosamine 1-carboxyvinyltransferase (UAGCVT), EC 2.5.1.7
   Phosphoenolpyruvate + UDP-N-acetyl-D-glucosamine → Phosphate + UDP-N-acetyl-3-O-(1-carboxyvinyl)-D-glucosamine  (cytosol)
   Genes: WP_033104548.1

67. UDP-N-acetylenolpyruvoylglucosamine reductase (UAPGR), EC 1.3.1.98
   H+ + NADPH + UDP-N-acetyl-3-O-(1-carboxyvinyl)-D-glucosamine → NADP+ + UDP-N-acetylmuramate  (cytosol)
   Genes: WP_033106080.1

68. UDP-N-acetylmuramoyl-L-alanine synthetase (UAMAS), EC 6.3.2.8
   L-Alanine + ATP + UDP-N-acetylmuramate → ADP + H+ + Phosphate + UDP-N-acetylmuramoyl-L-alanine  (cytosol)
   Genes: WP_033107487.1

69. UDP-N-acetylmuramoyl-L-alanyl-D-glutamate synthetase (UAMAGS), EC 6.3.2.9
   ATP + D-Glutamate + UDP-N-acetylmuramoyl-L-alanine → ADP + H+ + Phosphate + UDP-N-acetylmuramoyl-L-alanyl-D-glutamate  (cytosol)
   Genes: WP_033107484.1

70. UDP-N-acetylmuramoyl-L-alanyl-D-glutamyl-meso-2,6-diaminopimelate synthetase (UAAGDS), EC 6.3.2.13
   Meso-2,6-Diaminoheptanedioate + ATP + UDP-N-acetylmuramoyl-L-alanyl-D-glutamate → ADP + H+ + Phosphate + UDP-N-acetylmuramoyl-L-alanyl-D-gamma-glutamyl-meso-2,6-diaminopimelate  (cytosol)
   Genes: WP_084595748.1

71. Alpha-D-glucose cytidylyltransferase (G1PCTYT), EC 2.7.7.33
   CTP + D-Glucose 1-phosphate + H+ ⇌ Diphosphate + CDP-glucose  (cytosol)

72. CDP glucose 4 6 dehydratase (CDPGLC46DH), EC 4.2.1.45
   CDP-glucose → H2O + CDP-4-dehydro-6-deoxy-D-glucose  (cytosol)

73. CDP 4 dehydro 6 deoxyglucose reductase (CDP4D6DGLCRx)
   H+ + NADH + CDP-4-dehydro-6-deoxy-D-glucose → H2O + NAD+ + CDP-4-dehydro-3-6-dideoxy-D-glucose  (cytosol)

74. CDP abequose synthase (CDPABEQS)
   H+ + NADH + CDP-4-dehydro-3-6-dideoxy-D-glucose → NAD+ + CDP-abequose  (cytosol)

75. Abequosyl transferase (UDCPAT)
   CDP-abequose + Undecaprenyl diphosphate galactose-rhamnose-mannose → CDP + H+ + Undecaprenyl diphosphate galactose-rhamnose-mannose-abequose  (cytosol)

76. O-antigen Acetyl-Transferase (OACT)
   Acetyl-CoA + Undecaprenyl diphosphate galactose-rhamnose-mannose-abequose → CoA + Undecaprenyl diphosphate galactose-rhamnose-mannose-abequose-acetyl  (cytosol)

77. Glucose-1-phosphate thymidylyltransferase (G1PTT), EC 2.7.7.24
   DTTP + D-Glucose 1-phosphate + H+ → DTDPglucose + Diphosphate  (cytosol)
   Genes: WP_033104762.1 or WP_084595458.1

78. DTDPglucose 4,6-dehydratase (TDPGDH), EC 4.2.1.46
   DTDPglucose → DTDP-4-dehydro-6-deoxy-D-glucose + H2O  (cytosol)
   Genes: WP_033104760.1 or WP_033105003.1 or WP_033105010.1 or WP_033106308.1

79. DTDP-4-dehydrorhamnose 3,5-epimerase (TDPDRE), EC 5.1.3.13
   DTDP-4-dehydro-6-deoxy-D-glucose → DTDP-4-dehydro-6-deoxy-L-mannose  (cytosol)

80. DTDP-4-dehydrorhamnose reductase (TDPDRR), EC 1.1.1.133
   DTDP-4-dehydro-6-deoxy-L-mannose + H+ + NADPH → DTDP-L-rhamnose + NADP+  (cytosol)
   Genes: WP_033104764.1 or WP_033105002.1

81. Rhamnosyl transferase (UDCPRT)
   DTDP-L-rhamnose + Undecaprenyl diphosphate galactose → DTDP + H+ + Undecaprenyl diphosphate galactose-rhamnose  (cytosol)

82. Mannosyl transferase (UDCPMT)
   GDP-D-mannose + Undecaprenyl diphosphate galactose-rhamnose → GDP + H+ + Undecaprenyl diphosphate galactose-rhamnose-mannose  (cytosol)

83. UTP-glucose-1-phosphate uridylyltransferase (irreversible) (GALUi), EC 2.7.7.9
   D-Glucose 1-phosphate + H+ + UTP → Diphosphate + UDPglucose  (cytosol)
   Genes: WP_033106682.1

84. Glutamine-fructose-6-phosphate transaminase (GF6PTA), EC 2.6.1.16
   D-Fructose 6-phosphate + L-Glutamine → D-Glucosamine 6-phosphate + L-Glutamate  (cytosol)
   Genes: WP_033104989.1 or WP_033105508.1

85. Phosphoglucosamine mutase (PGAMT), EC 5.4.2.10
   D-Glucosamine 1-phosphate ⇌ D-Glucosamine 6-phosphate  (cytosol)
   Genes: WP_033105932.1

86. Glutamate racemase (GLUR), EC 5.1.1.3
   D-Glutamate ⇌ L-Glutamate  (cytosol)
   Genes: WP_052167012.1

87. Mannose-1-phosphate guanylyltransferase (GDP) (MAN1PT2), EC 2.7.7.22
   GDP + H+ + D-Mannose 1-phosphate → GDP-D-mannose + Phosphate  (cytosol)
   Genes: WP_033106828.1

88. Myo-inositol 1-phosphatase (MI1PP), EC 3.1.3.25
   H2O + 1D-myo-Inositol 1-phosphate → Myo-Inositol + Phosphate  (cytosol)
   Genes: WP_033105083.1

89. Murein polymerizing transglycosylase (MPTGex)
   2 Undecaprenyl-diphospho-N-acetylmuramoyl-(N-acetylglucosamine)-L-ala-D-glu-meso-2,6-diaminopimeloyl-D-ala-D-ala → 2 H+ + Two linked disacharide pentapeptide murein units (uncrosslinked, middle of chain) + 2 Undecaprenyl diphosphate  (extracellular space)
   Genes: WP_033106616.1

90. Murein crosslinking transpeptidase 1A:(A2pm->D-ala) (periplasm) (MCTP1Aex)
   Two linked disacharide pentapeptide murein units (uncrosslinked, middle of chain) → D-Alanine + Two disacharide linked murein units, pentapeptide crosslinked tetrapeptide (A2pm->D-ala) (middle of chain)  (extracellular space)
   Genes: WP_033106616.1

91. Murein crosslinking transpeptidase 1B:(A2pm->A2pm) (periplasm) (MCTP1Bex)
   Two linked disacharide pentapeptide murein units (uncrosslinked, middle of chain) → D-Alanyl-D-alanine + Two disacharide linked murein units, pentapeptide corsslinked tripeptide (A2pm->A2pm) (middle of chain)  (extracellular space)
   Genes: WP_033106616.1

92. Murein polymerizing transglycosylase 2 (three linked units) (MPTG2ex)
   Two linked disacharide pentapeptide murein units (uncrosslinked, middle of chain) + Undecaprenyl-diphospho-N-acetylmuramoyl-(N-acetylglucosamine)-L-ala-D-glu-meso-2,6-diaminopimeloyl-D-ala-D-ala → H+ + Three linked disacharide pentapeptide murein units (uncrosslinked, middle of chain) + Undecaprenyl diphosphate  (extracellular space)
   Genes: WP_033106616.1

93. Murein crosslinking transpeptidase 1A:(A2pm->D-ala) (periplasm) (MCTP2Aex)
   Three linked disacharide pentapeptide murein units (uncrosslinked, middle of chain) → 2 D-Alanine + Three disacharide linked murein units (pentapeptide crosslinked tetrapeptide (A2pm->D-ala) tetrapeptide corsslinked tetrapeptide (A2pm->D-ala)) (middle of chain)  (extracellular space)
   Genes: WP_033106616.1

94. Undecaprenyl-diphosphatase (UDCPDP)
   H2O + Undecaprenyl diphosphate → H+ + Phosphate + Undecaprenyl phosphate  (cytosol)
   Genes: WP_033107017.1 or WP_052166970.1

95. Undecaprenol-phosphate galactosephosphotransferase (UDCPGT)
   2 H+ + Undecaprenyl phosphate + UDPgalactose → UMP + Undecaprenyl diphosphate galactose  (cytosol)

Genes: WP_033104599.1, WP_033105376.1, WP_033106298.1, WP_033106522.1, WP_033107163.1, WP_033107170.1, WP_033104546.1, WP_033107188.1, WP_033105040.1, WP_033105367.1, WP_033106811.1, WP_033106859.1, WP_033104762.1, WP_084595458.1, WP_033106682.1, WP_033104989.1, WP_033105508.1, WP_052167012.1, WP_033106828.1, WP_033106616.1, WP_033105083.1, WP_033107483.1, WP_033105932.1, WP_033104764.1, WP_033105002.1, WP_033104760.1, WP_033105003.1, WP_033105010.1, WP_033106308.1, WP_084595748.1, WP_033104548.1, WP_033107486.1, WP_033107484.1, WP_033107487.1, WP_033106080.1, WP_033107017.1, WP_052166970.1, WP_033107482.1